Glycolysis in Marinobacter adhaerens

Class: Carbohydrate degradation. Proteins placed by automatic annotation (unreviewed entries).

Sub-pathway: D-glyceraldehyde 3-phosphate and glycerone phosphate from D-glucose
Step 2 of 4: glucose-6-phosphate isomerase (EC 5.3.1.9). Genes: pgi (HLV39_15535, A0A851HU76)
  alpha-D-glucose 6-phosphate = beta-D-fructose 6-phosphate [RHEA:11816]
Step 3 of 4: diphosphate--fructose-6-phosphate 1-phosphotransferase (EC 2.7.1.90). Genes: pfp (HLV39_13245, A0A851HTT9)
  beta-D-fructose 6-phosphate + diphosphate = beta-D-fructose 1,6-bisphosphate + phosphate + H(+) [RHEA:13613]
Step 4 of 4: fructose-bisphosphate aldolase (EC 4.1.2.13). Genes: HLV39_06170 (A0A851HQ70)
  beta-D-fructose 1,6-bisphosphate = D-glyceraldehyde 3-phosphate + dihydroxyacetone phosphate [RHEA:14729]

Sub-pathway: D-glyceraldehyde 3-phosphate from glycerone phosphate
Step 1 of 1: triose-phosphate isomerase (EC 5.3.1.1). Genes: tpiA (HLV39_00180, A0A851HRK5)
  D-glyceraldehyde 3-phosphate = dihydroxyacetone phosphate [RHEA:18585]

Sub-pathway: pyruvate from D-glyceraldehyde 3-phosphate
Step 2 of 5: phosphoglycerate kinase (EC 2.7.2.3). Genes: pgk (HLV39_06165, A0A851HU72)
  (2R)-3-phosphoglycerate + ATP = (2R)-3-phospho-glyceroyl phosphate + ADP [RHEA:14801]
Step 3 of 5: phosphoglycerate mutase (2,3-diphosphoglycerate-dependent) (EC 5.4.2.11); phosphoglycerate mutase (2,3-diphosphoglycerate-independent) (EC 5.4.2.12). Genes: gpmI (HLV39_05610, A0A851HTY6)
  (2R)-2-phosphoglycerate = (2R)-3-phosphoglycerate [RHEA:15901]
Step 4 of 5: phosphopyruvate hydratase (EC 4.2.1.11). Genes: eno (HLV39_05140, A0A851HQ81)
  (2R)-2-phosphoglycerate = phosphoenolpyruvate + H2O [RHEA:10164]
Step 5 of 5: pyruvate kinase (EC 2.7.1.40). Genes: pyk (HLV39_08390, A0A851HW56)
  pyruvate + ATP = phosphoenolpyruvate + ADP + H(+) [RHEA:18157]
